# Bacterial secretion system - Psychrobacter alimentarius
KEGG pathway pali03070
Organism: Psychrobacter alimentarius (Prokaryotes > Bacteria > other Gammaproteobacteria > Psychrobacter)
Projected from a reference pathway through KEGG orthologs, so not all of it need apply to this organism.
Class: Environmental Information Processing > Membrane transport

Gram-negative bacteria secrete a wide range of proteins whose functions include biogenesis of organelles, such as pilli and flagella, nutrient acquisition, virulence, and efflux of drugs and other toxins. Six distinct secretion systems have been shown to mediate protein export through the inner and outer membranes of Gram-negative bacteria. These pathways are highly conserved throughout the Gram-negative bacterial species. In Gram-positive bacteria, secreted proteins are commonly translocated across the single membrane by the Sec pathway or the two-arginine (Tat) pathway.

Genes
  A3K91_2177: General secretion pathway protein D [K02453]
  A3K91_2178: Putative general secretion pathway protein [K02452]
  A3K91_0294: General secretion pathway protein F [K02455]
  A3K91_0295: General secretion pathway protein G [K02456]
  A3K91_0970: General secretion pathway protein I [K02458]
  A3K91_0971: General secretion pathway protein J [K02459]
  A3K91_0972: Type II secretion system protein K [K02460]
  A3K91_1060: Type II secretion system protein L [K02461]
  A3K91_0966: type II secretion system protein E [K02454; EC 7.4.2.8]
  A3K91_0287: General secretion pathway protein E [K02454; EC 7.4.2.8]
  A3K91_1070: Protein translocase subunit SecD [K03072]
  A3K91_1069: Protein-export membrane protein SecF [K03074]
  A3K91_2432: Protein translocase subunit SecE [K03073]
  A3K91_0084: Preprotein translocase subunit SecG [K03075]
  A3K91_0587: Protein translocase subunit SecY [K03076]
  A3K91_1071: preprotein translocase subunit YidC [K03210]
  A3K91_2733: Membrane protein insertase YidC [K03217]
  A3K91_0320: Protein translocase subunit SecA [K03070; EC 7.4.2.8]
  A3K91_1489: Signal recognition particle receptor FtsY [K03110]
  A3K91_1931: preprotein translocase subunit SecB [K03071]
  A3K91_2210: Signal recognition particle protein [K03106; EC 3.6.5.4]
  A3K91_1814: Sec-independent protein translocase protein TatA [K03116]
  A3K91_2551: preprotein translocase subunit TatA [K03116]
  A3K91_1813: Sec-independent protein translocase protein TatB [K03117]
  A3K91_2552: Sec-independent protein translocase protein TatB [K03117]
  A3K91_1812: Sec-independent protein translocase protein TatC [K03118]
  A3K91_2553: Sec-independent protein translocase protein TatC [K03118]
